Phosphatidylethanolamine biosynthesis in Oleiphilus messinensis

Class: Phospholipid metabolism. Proteins placed by automatic annotation (unreviewed entries).

Sub-pathway: phosphatidylethanolamine from CDP-diacylglycerol
Step 2 of 2: phosphatidylserine decarboxylase (EC 4.1.1.65). Genes: psd (OLMES_1817, A0A1Y0I645)
  a 1,2-diacyl-sn-glycero-3-phospho-L-serine + H(+) = a 1,2-diacyl-sn-glycero-3-phosphoethanolamine + CO2 [RHEA:20828]
